Solute transport > carrier-mediated transport > CPA superfamily > CPA-2 family > proton:potassium cation antiporter (KEA)
Cucumis sativus L., MapMan bin assignment (PLAZA 5.0)

Identifier: 24.2.8.2.2
Parent bin: Solute transport > carrier-mediated transport > CPA superfamily > CPA-2 family

Genes assigned to this bin (5):
CsaV3_3G016430, CsaV3_1G040300, CsaV3_2G025600, CsaV3_7G007280, CsaV3_3G009090
